Organism: Malus domestica
Source: MapMan bin assignment (PLAZA 5.0)

Component (4):
MD06G1037700 MD16G1272200 MD10G1328500 MD15G1405100

Regulator component (4):
MD01G1076400, MD06G1101400, MD07G1145300, MD11G1247500

MapMan bin: Protein homeostasis > ubiquitin-proteasome system > ubiquitin-fold protein conjugation > Cullin-based ubiquitylation complexes > CUL4-DDB1 E3 ubiquitin ligase complexes > substrate adaptor activities > COP1-SPA substrate adaptor subcomplex
Identifier: 19.2.2.8.3.4.4
Parent bin: Protein homeostasis > ubiquitin-proteasome system > ubiquitin-fold protein conjugation > Cullin-based ubiquitylation complexes > CUL4-DDB1 E3 ubiquitin ligase complexes > substrate adaptor activities
Child terms with annotated genes: Protein homeostasis > ubiquitin-proteasome system > ubiquitin-fold protein conjugation > Cullin-based ubiquitylation complexes > CUL4-DDB1 E3 ubiquitin ligase complexes > substrate adaptor activities > COP1-SPA substrate adaptor subcomplex > component COP1 (4); Protein homeostasis > ubiquitin-proteasome system > ubiquitin-fold protein conjugation > Cullin-based ubiquitylation complexes > CUL4-DDB1 E3 ubiquitin ligase complexes > substrate adaptor activities > COP1-SPA substrate adaptor subcomplex > regulator component SPA (4)
